pyridoxal 5'-phosphate salvage I

Organism: Ananas comosus
Source: PineappleCyc enzyme list, placed on PMN pathways by enzyme name (computationally predicted pathway/genome database)

Reaction steps:
1. H+ + NADPH + pyridoxal <=> NADP+ + pyridoxine (EC 1.1.1.65; PYRIDOXINE-4-DEHYDROGENASE-RXN)
   enzyme: pyridoxine 4-dehydrogenase, encoded by Aco005054, Aco007559
2. ATP + pyridoxine => H+ + ADP + pyridoxine 5'-phosphate (EC 2.7.1.35; PNKIN-RXN)
   no enzyme is linked to this step in the database
3. dioxygen + pyridoxine 5'-phosphate => hydrogen peroxide + pyridoxal 5'-phosphate (EC 1.4.3.5; PNPOXI-RXN)
   enzyme: pyridoxine 5'-phosphate oxidase, encoded by Aco000161, Aco015584
4. ATP + pyridoxamine => H+ + ADP + pyridoxamine 5'-phosphate (EC 2.7.1.35; PYRAMKIN-RXN)
   no enzyme is linked to this step in the database
5. dioxygen + H2O + pyridoxamine 5'-phosphate => ammonium + hydrogen peroxide + pyridoxal 5'-phosphate (EC 1.4.3.5; PMPOXI-RXN)
   enzyme: pyridoxamine 5'-phosphate oxidase, encoded by Aco000161, Aco015584
6. pyridoxal + ATP => pyridoxal 5'-phosphate + H+ + ADP (EC 2.7.1.35; PYRIDOXKIN-RXN)
   enzyme: pyridoxal kinase, encoded by Aco022047, Aco012645, Aco022049

Genes (7): Aco005054, Aco007559, Aco000161, Aco015584, Aco022047, Aco012645, Aco022049

Identifier: PLPSAL-PWY
Synonyms: vitamin B6 salvage I
Pathway class: Vitamin B6 Biosynthesis
Evidence in the reference record: experimental

Summary (from the reference record of this pathway):
General background: Vitamin B6 (VB6) exists in various forms such as the vitamers pyridoxal, pyridoxine and pyridoxamine from which the corresponding phosphorylated derivatives are formed. The active form of vitamin B6, i.e. pyridoxal 5'-phosphate (PLP) is metabolized via two pathways, the de novo biosynthetic pathway and the salvage pathway (this pathway) [PMID 16157873] [PMID 17512961]. VB6 is of essential importance for the survival of any organism as it acts as coenzyme for many enzymes (e.g. transaminases, decarboxylases, dehydratases, racemases) involved in the metabolism of amino acids [PMID 2192609]. In addition, VB6 has been shown to possess a perceived anti-oxidative property which biological significance however remains to be determined [PMID 10687384]. Animals do not have the metabolic ability to biosynthesize VB6 and have to intake the vitamin in their diet. It has been a subject of research to evaluate the evolution of the biosynthesis of vitamin B6 and derivatives in eubacteria, archaebacteria, and eukaryotes indicating the dynamic nature of this pathway, retention of enzymes/reactions involved in the interconversion of a range of vitamers [PMID 10024608] and the resulting differentiation of heterotrophy among the various species [PMID 15483325]. About the pathway: The pyridoxal 5'-phosphate salvage pathway comprises two main reactions catalyzed by pyridoxal kinase (PK) and pyridoxine 5'-phosphate oxidase (PPOX). The former enzyme catalyzes the transfer of a phosphate group from ATP to the 5-hydroxyl group of the B6 vitamers pyridoxal, pyridoxine and pyridoxamine, hence creating either the final pyridoxal 5'-phosphate (PLP) or the phosphorylated intermediates of pyridoxine and pyridoxamine. The enzyme has been isolated from and partially characterized in Arabidopsis thaliana being shown a close similarity to the structure of the mammalian counterpart enzyme [PMID 12244454]. In addition, pyridoxal kinase from Arabidopsis also was shown to contribute to the regulation of Na(+) and K(+) homeostasis [PMID 11910005] and root hair development in Arabidopsis [PMID 12068103]. The 5'-phosphorylated intermediates of pyridoxine and pyridoxamine are substrates for the bifunctional pyridoxine (pyridoxamine) 5'-phosphate oxidase (PPOX) catalyzing their oxidative conversion to pyridoxal 5'-phosphate (PLP). Two isoforms of this enzyme had been partially purified and characterized from wheat expressing different preferences for either pyridoxine 5'- phosphate alone or for both pyridoxine and pyridoxamine 5'-phosphate [PMID 7138019]. The gene encoding PPOX has also been cloned from Arabidopsis, recombinant expressed and partially characterized. In contrary to pyridoxal kinase (PK) predicted to be a cytosolic protein [PMID 12068103] the gene encoding pyridoxine (pyridoxamine) 5'-phosphate oxidase carries a N-terminal plastidial targeting signal [PMID 17224143].
